Organism: Physcomitrium patens
Source: MapMan bin assignment (MapMan 3, cosmoss V1.6) (part 2 of 2)

Postranslational modification, continued:
Pp1s43_196V6.1, Pp1s43_45V6.1, Pp1s43_45V6.2, Pp1s43_45V6.3, Pp1s43_56V6.1, Pp1s43_58V6.1, Pp1s447_19V6.1, Pp1s462_10V6.1, Pp1s478_15V6.1, Pp1s478_1V6.1, Pp1s479_13V6.1, Pp1s479_13V6.2, Pp1s47_172V6.1, Pp1s47_312V6.1, Pp1s47_312V6.2, Pp1s48_58V6.1, Pp1s48_58V6.2, Pp1s48_58V6.3, Pp1s48_58V6.4, Pp1s49_168V6.1, Pp1s49_200V6.1, Pp1s49_208V6.1, Pp1s49_248V6.1, Pp1s4_22V6.1, Pp1s4_386V6.1,
Pp1s509_6V6.1, Pp1s50_83V6.1, Pp1s50_83V6.2, Pp1s517_5V6.1, Pp1s517_5V6.2, Pp1s51_314V6.1, Pp1s51_314V6.2, Pp1s51_314V6.3, Pp1s51_64V6.1, Pp1s51_64V6.2, Pp1s5205_2V6.1, Pp1s52_55V6.1, Pp1s53_93V6.1, Pp1s54_151V6.1, Pp1s54_154V6.1, Pp1s54_230V6.1, Pp1s54_70V6.2, Pp1s568_2V6.1, Pp1s57_139V6.1, Pp1s57_97V6.1, Pp1s57_97V6.2, Pp1s58_13V6.1, Pp1s58_96V6.1, Pp1s59_140V6.1, Pp1s59_173V6.1,
Pp1s59_173V6.2, Pp1s59_175V6.1, Pp1s59_209V6.1, Pp1s59_305V6.1, Pp1s59_325V6.1, Pp1s59_88V6.1, Pp1s5_179V6.1, Pp1s5_247V6.1, Pp1s5_289V6.1, Pp1s60_100V6.1, Pp1s60_107V6.1, Pp1s60_259V6.1, Pp1s60_85V6.1, Pp1s61_46V6.1, Pp1s62_133V6.2, Pp1s62_223V6.1, Pp1s63_208V6.1, Pp1s63_65V6.1, Pp1s64_28V6.1, Pp1s64_28V6.2, Pp1s65_237V6.1, Pp1s65_71V6.1, Pp1s65_71V6.2, Pp1s65_7V6.1, Pp1s66_174V6.1,
Pp1s66_181V6.1, Pp1s66_181V6.2, Pp1s66_181V6.3, Pp1s66_181V6.4, Pp1s66_193V6.1, Pp1s66_193V6.2, Pp1s66_220V6.1, Pp1s67_173V6.1, Pp1s67_221V6.1, Pp1s68_31V6.1, Pp1s68_31V6.2, Pp1s69_150V6.1, Pp1s69_157V6.1, Pp1s69_169V6.1, Pp1s69_199V6.1, Pp1s69_199V6.2, Pp1s69_199V6.3, Pp1s69_225V6.1, Pp1s69_227V6.1, Pp1s69_82V6.1, Pp1s6_238V6.1, Pp1s70_130V6.1, Pp1s70_130V6.2, Pp1s70_130V6.3, Pp1s70_131V6.1,
Pp1s70_133V6.1, Pp1s70_55V6.1, Pp1s71_215V6.1, Pp1s71_87V6.1, Pp1s72_97V6.1, Pp1s72_97V6.2, Pp1s74_11V6.1, Pp1s74_168V6.1, Pp1s74_194V6.1, Pp1s74_38V6.1, Pp1s74_41V6.1, Pp1s75_1V6.1, Pp1s75_225V6.2, Pp1s75_230V6.1, Pp1s75_230V6.2, Pp1s77_280V6.1, Pp1s78_106V6.1, Pp1s78_17V6.1, Pp1s794_2V6.1, Pp1s79_112V6.1, Pp1s79_209V6.1, Pp1s7_163V6.1, Pp1s7_163V6.2, Pp1s7_224V6.1, Pp1s7_231V6.1,
Pp1s7_231V6.2, Pp1s7_316V6.1, Pp1s7_365V6.1, Pp1s7_399V6.1, Pp1s7_399V6.2, Pp1s7_59V6.1, Pp1s80_144V6.1, Pp1s80_71V6.1, Pp1s80_71V6.2, Pp1s80_9V6.1, Pp1s81_123V6.1, Pp1s81_198V6.1, Pp1s81_198V6.2, Pp1s81_198V6.3, Pp1s81_198V6.4, Pp1s81_69V6.1, Pp1s81_69V6.2, Pp1s81_81V6.1, Pp1s83_172V6.1, Pp1s83_8V6.1, Pp1s84_190V6.1, Pp1s84_194V6.1, Pp1s84_221V6.1, Pp1s84_221V6.2, Pp1s84_221V6.3,
Pp1s84_258V6.1, Pp1s84_49V6.1, Pp1s85_87V6.1, Pp1s86_100V6.1, Pp1s86_95V6.1, Pp1s87_126V6.1, Pp1s87_129V6.1, Pp1s87_139V6.1, Pp1s87_139V6.2, Pp1s87_143V6.1, Pp1s87_149V6.1, Pp1s87_157V6.1, Pp1s87_157V6.2, Pp1s88_179V6.1, Pp1s88_180V6.1, Pp1s88_186V6.1, Pp1s88_68V6.1, Pp1s89_168V6.1, Pp1s89_67V6.1, Pp1s8_118V6.1, Pp1s8_118V6.2, Pp1s8_118V6.3, Pp1s8_120V6.1, Pp1s90_101V6.1, Pp1s90_103V6.1,
Pp1s91_154V6.1, Pp1s91_78V6.1, Pp1s92_27V6.1, Pp1s92_27V6.2, Pp1s92_7V6.1, Pp1s93_49V6.1, Pp1s93_69V6.1, Pp1s95_65V6.1, Pp1s96_216V6.1, Pp1s96_216V6.2, Pp1s96_216V6.3, Pp1s97_166V6.1, Pp1s97_286V6.1, Pp1s98_102V6.1, Pp1s98_213V6.1, Pp1s98_229V6.1, Pp1s98_5V6.1, Pp1s98_5V6.2, Pp1s98_82V6.1, Pp1s98_82V6.2, Pp1s99_117V6.1, Pp1s99_118V6.1, Pp1s99_254V6.1, Pp1s99_65V6.1, Pp1s9_272V6.1,
Pp1s9_348V6.1, Pp1s9_56V6.1

Degradation (1388):
Pp1s387_51V6.1, Pp1s257_58V6.1, Pp1s104_115V6.1, Pp1s106_190V6.1, Pp1s3_414V6.1, Pp1s9_292V6.1, Pp1s241_60V6.1, Pp1s444_19V6.1, Pp1s42_262V6.1, Pp1s162_107V6.2, Pp1s115_82V6.1, Pp1s1_376V6.1, Pp1s11_81V6.1, Pp1s242_93V6.2, Pp1s263_1V6.1, Pp1s2_123V6.1, Pp1s15_414V6.2, Pp1s48_71V6.1, Pp1s58_52V6.1, Pp1s16_261V6.1, Pp1s91_219V6.1, Pp1s46_189V6.2, Pp1s170_22V6.1, Pp1s17_140V6.1, Pp1s9_381V6.2,
Pp1s175_124V6.1, Pp1s93_116V6.1, Pp1s197_61V6.1, Pp1s390_3V6.1, Pp1s429_3V6.1, Pp1s162_132V6.1, Pp1s223_105V6.1, Pp1s14_73V6.1, Pp1s296_11V6.2, Pp1s12_109V6.2, Pp1s12_190V6.1, Pp1s181_105V6.1, Pp1s62_89V6.1, Pp1s146_35V6.1, Pp1s97_154V6.1, Pp1s22_56V6.1, Pp1s6_196V6.1, Pp1s8_195V6.1, Pp1s7_309V6.1, Pp1s192_12V6.1, Pp1s546_4V6.2, Pp1s469_15V6.1, Pp1s102_139V6.1, Pp1s45_81V6.1, Pp1s91_219V6.2,
Pp1s65_2V6.2, Pp1s49_273V6.1, Pp1s313_74V6.1, Pp1s99_139V6.1, Pp1s243_90V6.1, Pp1s74_198V6.2, Pp1s123_72V6.1, Pp1s72_104V6.1, Pp1s3_270V6.1, Pp1s90_110V6.2, Pp1s2_108V6.1, Pp1s26_199V6.1, Pp1s10239_2V6.1, Pp1s123_163V6.1, Pp1s44_144V6.1, Pp1s39_149V6.1, Pp1s49_32V6.1, Pp1s122_27V6.2, Pp1s370_69V6.2, Pp1s84_250V6.1, Pp1s1_424V6.1, Pp1s254_10V6.5, Pp1s517_1V6.1, Pp1s58_262V6.1, Pp1s7_57V6.1,
Pp1s201_10V6.1, Pp1s23_102V6.1, Pp1s90_223V6.1, Pp1s9_415V6.1, Pp1s152_167V6.2, Pp1s209_114V6.2, Pp1s91_88V6.1, Pp1s104_50V6.1, Pp1s127_19V6.1, Pp1s123_21V6.1, Pp1s159_31V6.4, Pp1s159_159V6.1, Pp1s400_19V6.2, Pp1s223_127V6.1, Pp1s318_5V6.3, Pp1s127_6V6.1, Pp1s102_105V6.1, Pp1s191_124V6.1, Pp1s42_194V6.1, Pp1s3_459V6.1, Pp1s177_14V6.1, Pp1s55_133V6.1, Pp1s12_109V6.1, Pp1s41_12V6.1, Pp1s192_93V6.1,
Pp1s155_107V6.2, Pp1s82_108V6.1, Pp1s115_60V6.1, Pp1s337_39V6.1, Pp1s4_13V6.3, Pp1s72_57V6.4, Pp1s96_73V6.1, Pp1s185_139V6.1, Pp1s509_5V6.1, Pp1s249_49V6.3, Pp1s13_197V6.2, Pp1s199_127V6.1, Pp1s9_381V6.1, Pp1s35_180V6.1, Pp1s68_186V6.3, Pp1s333_22V6.1, Pp1s28_303V6.1, Pp1s312_50V6.1, Pp1s491_21V6.1, Pp1s225_10V6.1, Pp1s262_88V6.2, Pp1s236_41V6.1, Pp1s24_84V6.2, Pp1s281_120V6.1, Pp1s191_120V6.1,
Pp1s184_64V6.1, Pp1s390_3V6.2, Pp1s66_76V6.1, Pp1s41_115V6.1, Pp1s82_106V6.1, Pp1s66_28V6.1, Pp1s209_115V6.2, Pp1s113_206V6.1, Pp1s265_4V6.1, Pp1s490_20V6.2, Pp1s249_49V6.1, Pp1s115_5V6.1, Pp1s15_454V6.1, Pp1s19_182V6.3, Pp1s112_240V6.1, Pp1s212_7V6.2, Pp1s16_2V6.1, Pp1s84_202V6.1, Pp1s3_382V6.1, Pp1s178_72V6.2, Pp1s24_60V6.2, Pp1s28_90V6.1, Pp1s54_122V6.1, Pp1s28_203V6.1, Pp1s65_5V6.1,
Pp1s198_100V6.1, Pp1s33_371V6.2, Pp1s3_208V6.1, Pp1s381_35V6.1, Pp1s15_286V6.2, Pp1s286_47V6.1, Pp1s291_59V6.1, Pp1s14_164V6.1, Pp1s316_46V6.1, Pp1s311_60V6.1, Pp1s51_83V6.1, Pp1s283_60V6.1, Pp1s46_277V6.1, Pp1s34_215V6.2, Pp1s214_35V6.1, Pp1s99_158V6.1, Pp1s126_37V6.1, Pp1s9_363V6.1, Pp1s102_126V6.2, Pp1s115_90V6.1, Pp1s44_198V6.1, Pp1s58_200V6.1, Pp1s13_206V6.1, Pp1s62_116V6.3, Pp1s31_343V6.1,
Pp1s101_148V6.1, Pp1s114_84V6.1, Pp1s2_123V6.2, Pp1s88_195V6.1, Pp1s75_166V6.1, Pp1s89_116V6.1, Pp1s271_32V6.1, Pp1s102_135V6.4, Pp1s392_8V6.1, Pp1s227_63V6.1, Pp1s148_71V6.1, Pp1s10_296V6.1, Pp1s34_106V6.1, Pp1s171_84V6.1, Pp1s293_88V6.1, Pp1s152_93V6.1, Pp1s338_55V6.2, Pp1s90_225V6.3, Pp1s27_248V6.1, Pp1s273_68V6.1, Pp1s58_148V6.1, Pp1s303_56V6.2, Pp1s87_136V6.1, Pp1s22_263V6.2, Pp1s31_50V6.1,
Pp1s288_2V6.1, Pp1s2_126V6.1, Pp1s225_68V6.1, Pp1s108_134V6.1, Pp1s218_132V6.1, Pp1s180_15V6.1, Pp1s414_23V6.2, Pp1s509_5V6.2, Pp1s28_26V6.1, Pp1s349_6V6.1, Pp1s477_8V6.1, Pp1s12_207V6.1, Pp1s157_75V6.1, Pp1s46_198V6.1, Pp1s68_88V6.1, Pp1s25_203V6.1, Pp1s165_65V6.2, Pp1s297_8V6.1, Pp1s381_35V6.2, Pp1s67_180V6.1, Pp1s52_256V6.1, Pp1s16_181V6.1, Pp1s5_17V6.1, Pp1s52_60V6.1, Pp1s286_52V6.1,
Pp1s217_32V6.1, Pp1s509_10V6.1, Pp1s64_9V6.1, Pp1s24_275V6.1, Pp1s165_14V6.1, Pp1s254_10V6.1, Pp1s114_22V6.1, Pp1s1_786V6.1, Pp1s16_64V6.1, Pp1s161_126V6.1, Pp1s146_88V6.1, Pp1s191_127V6.2, Pp1s238_60V6.2, Pp1s49_225V6.1, Pp1s66_183V6.1, Pp1s13_181V6.1, Pp1s102_135V6.1, Pp1s315_40V6.1, Pp1s17_10V6.1, Pp1s88_55V6.1, Pp1s158_15V6.1, Pp1s180_48V6.1, Pp1s119_137V6.1, Pp1s49_273V6.3, Pp1s61_126V6.1,
Pp1s7_290V6.1, Pp1s795_4V6.2, Pp1s122_27V6.1, Pp1s340_39V6.2, Pp1s65_2V6.1, Pp1s20_328V6.1, Pp1s268_35V6.1, Pp1s40_296V6.1, Pp1s184_7V6.1, Pp1s12_189V6.1, Pp1s243_67V6.1, Pp1s81_20V6.1, Pp1s150_90V6.1, Pp1s115_90V6.2, Pp1s152_13V6.1, Pp1s197_22V6.1, Pp1s336_26V6.1, Pp1s21_413V6.1, Pp1s14_318V6.2, Pp1s126_133V6.1, Pp1s104_29V6.1, Pp1s84_287V6.1, Pp1s183_16V6.1, Pp1s97_68V6.1, Pp1s399_20V6.1,
Pp1s72_282V6.1, Pp1s79_61V6.1, Pp1s37_54V6.1, Pp1s353_43V6.2, Pp1s357_50V6.2, Pp1s424_27V6.1, Pp1s17_269V6.1, Pp1s311_62V6.1, Pp1s193_76V6.1, Pp1s98_185V6.1, Pp1s15_123V6.1, Pp1s431_23V6.1, Pp1s49_256V6.1, Pp1s83_97V6.1, Pp1s160_79V6.1, Pp1s1_715V6.1, Pp1s51_109V6.1, Pp1s138_49V6.1, Pp1s115_66V6.1, Pp1s2_300V6.1, Pp1s117_158V6.1, Pp1s372_7V6.1, Pp1s44_235V6.1, Pp1s364_6V6.1, Pp1s356_43V6.3,
Pp1s15_162V6.1, Pp1s81_62V6.1, Pp1s176_87V6.1, Pp1s8_285V6.1, Pp1s61_109V6.1, Pp1s222_133V6.1, Pp1s13_181V6.5, Pp1s184_39V6.3, Pp1s265_4V6.3, Pp1s37_166V6.1, Pp1s124_87V6.1, Pp1s100_220V6.1, Pp1s98_141V6.1, Pp1s269_51V6.1, Pp1s30_170V6.1, Pp1s297_68V6.1, Pp1s47_46V6.2, Pp1s62_89V6.4, Pp1s276_67V6.1, Pp1s795_4V6.1, Pp1s2_377V6.1, Pp1s161_14V6.3, Pp1s58_52V6.2, Pp1s58_52V6.4, Pp1s127_123V6.1,
Pp1s238_60V6.1, Pp1s116_90V6.1, Pp1s96_129V6.1, Pp1s288_41V6.1, Pp1s7_342V6.1, Pp1s41_270V6.1, Pp1s220_53V6.1, Pp1s490_20V6.3, Pp1s42_44V6.1, Pp1s149_273V6.1, Pp1s57_34V6.1, Pp1s340_7V6.1, Pp1s63_95V6.1, Pp1s373_16V6.1, Pp1s180_107V6.1, Pp1s24_35V6.2, Pp1s245_32V6.1, Pp1s103_80V6.1, Pp1s249_49V6.2, Pp1s104_101V6.2, Pp1s187_72V6.1, Pp1s148_92V6.2, Pp1s98_77V6.1, Pp1s281_26V6.1, Pp1s177_14V6.3,
Pp1s178_72V6.3, Pp1s117_164V6.1, Pp1s39_347V6.1, Pp1s42_181V6.1, Pp1s395_33V6.1, Pp1s322_13V6.1, Pp1s184_39V6.4, Pp1s52_134V6.1, Pp1s47_57V6.1, Pp1s41_18V6.1, Pp1s52_256V6.4, Pp1s27_330V6.1, Pp1s79_267V6.1, Pp1s248_48V6.1, Pp1s65_250V6.1, Pp1s113_193V6.1, Pp1s204_102V6.1, Pp1s262_88V6.1, Pp1s58_148V6.2, Pp1s3_553V6.1, Pp1s143_17V6.1, Pp1s115_36V6.1, Pp1s64_60V6.1, Pp1s43_252V6.2, Pp1s30_358V6.1,
Pp1s29_313V6.2, Pp1s335_59V6.2, Pp1s181_29V6.1, Pp1s23_89V6.1, Pp1s109_251V6.1, Pp1s4_277V6.1, Pp1s49_196V6.1, Pp1s71_162V6.1, Pp1s233_110V6.1, Pp1s371_26V6.1, Pp1s349_1V6.1, Pp1s58_47V6.1, Pp1s82_106V6.2, Pp1s233_97V6.1, Pp1s50_46V6.1, Pp1s49_174V6.1, Pp1s307_2V6.2, Pp1s16_315V6.2, Pp1s9_199V6.1, Pp1s1_309V6.1, Pp1s72_185V6.1, Pp1s44_132V6.1, Pp1s10_212V6.1, Pp1s78_54V6.1, Pp1s191_121V6.1,
Pp1s173_102V6.1, Pp1s42_273V6.1, Pp1s219_106V6.1, Pp1s101_152V6.1, Pp1s19_358V6.1, Pp1s59_355V6.1, Pp1s162_107V6.1, Pp1s55_7V6.1, Pp1s12_77V6.1, Pp1s211_148V6.1, Pp1s26_54V6.2, Pp1s152_91V6.1, Pp1s26_54V6.1, Pp1s205_22V6.1, Pp1s265_33V6.1, Pp1s37_80V6.1, Pp1s43_56V6.1, Pp1s34_215V6.1, Pp1s303_66V6.1, Pp1s536_11V6.1, Pp1s269_85V6.1, Pp1s126_133V6.3, Pp1s101_187V6.1, Pp1s155_112V6.1, Pp1s229_35V6.1,
Pp1s12_265V6.1, Pp1s210_48V6.1, Pp1s13_168V6.1, Pp1s133_51V6.1, Pp1s48_68V6.1, Pp1s15_163V6.1, Pp1s395_19V6.1, Pp1s175_73V6.2, Pp1s109_93V6.1, Pp1s74_109V6.1, Pp1s86_232V6.1, Pp1s196_87V6.1, Pp1s19_24V6.1, Pp1s69_31V6.1, Pp1s98_70V6.1, Pp1s130_263V6.1, Pp1s249_49V6.4, Pp1s51_183V6.1, Pp1s200_78V6.1, Pp1s65_2V6.3, Pp1s5_305V6.1, Pp1s23_71V6.1, Pp1s121_19V6.1, Pp1s22_135V6.1, Pp1s209_118V6.1,
Pp1s14_313V6.1, Pp1s212_105V6.1, Pp1s74_175V6.2, Pp1s546_4V6.1, Pp1s61_168V6.1, Pp1s19_223V6.2, Pp1s243_64V6.1, Pp1s48_255V6.2, Pp1s191_1V6.1, Pp1s213_66V6.1, Pp1s135_115V6.1, Pp1s19_103V6.1, Pp1s388_7V6.1, Pp1s66_183V6.2, Pp1s174_13V6.2, Pp1s235_30V6.1, Pp1s36_358V6.1, Pp1s89_227V6.1, Pp1s229_59V6.1, Pp1s189_50V6.1, Pp1s336_26V6.2, Pp1s387_31V6.1, Pp1s35_286V6.1, Pp1s257_89V6.2, Pp1s136_109V6.1,
Pp1s52_95V6.4, Pp1s14_238V6.1, Pp1s114_2V6.1, Pp1s153_79V6.4, Pp1s160_156V6.2, Pp1s46_324V6.1, Pp1s17_285V6.1, Pp1s64_90V6.1, Pp1s113_117V6.2, Pp1s43_233V6.1, Pp1s221_8V6.1, Pp1s258_12V6.1, Pp1s68_186V6.2, Pp1s47_5V6.2, Pp1s3_371V6.1, Pp1s47_5V6.1, Pp1s366_17V6.1, Pp1s262_52V6.1, Pp1s189_9V6.1, Pp1s58_52V6.3, Pp1s184_42V6.1, Pp1s5_439V6.1, Pp1s282_31V6.1, Pp1s41_202V6.1, Pp1s103_43V6.1,
Pp1s414_22V6.1, Pp1s517_1V6.2, Pp1s94_96V6.1, Pp1s387_1V6.1, Pp1s254_10V6.6, Pp1s11_46V6.1, Pp1s369_24V6.3, Pp1s205_47V6.2, Pp1s149_154V6.1, Pp1s315_1V6.1, Pp1s275_85V6.1, Pp1s292_64V6.1, Pp1s61_57V6.1, Pp1s197_119V6.1, Pp1s245_25V6.2, Pp1s58_256V6.1, Pp1s293_13V6.1, Pp1s143_152V6.1, Pp1s42_177V6.1, Pp1s9_115V6.1, Pp1s186_52V6.1, Pp1s83_136V6.2, Pp1s261_3V6.1, Pp1s207_23V6.1, Pp1s99_139V6.2,
Pp1s62_116V6.1, Pp1s3_460V6.1, Pp1s22_268V6.1, Pp1s65_271V6.2, Pp1s62_116V6.2, Pp1s53_33V6.1, Pp1s41_98V6.1, Pp1s70_249V6.2, Pp1s218_22V6.3, Pp1s4_331V6.1, Pp1s46_78V6.1, Pp1s62_113V6.1, Pp1s217_30V6.1, Pp1s369_30V6.2, Pp1s13_197V6.1, Pp1s371_2V6.1, Pp1s533_11V6.1, Pp1s79_69V6.1, Pp1s63_95V6.2, Pp1s338_55V6.1, Pp1s3_252V6.1, Pp1s242_93V6.1, Pp1s337_39V6.2, Pp1s108_38V6.1, Pp1s506_5V6.1,
Pp1s34_11V6.1, Pp1s13_170V6.1, Pp1s44_155V6.1, Pp1s3_373V6.1, Pp1s292_39V6.1, Pp1s99_142V6.1, Pp1s325_27V6.1, Pp1s223_105V6.3, Pp1s13_167V6.1, Pp1s1_320V6.1, Pp1s58_112V6.1, Pp1s4_427V6.1, Pp1s5_151V6.1, Pp1s243_67V6.2, Pp1s47_46V6.1, Pp1s90_225V6.4, Pp1s15_454V6.2, Pp1s407_50V6.1, Pp1s124_132V6.1, Pp1s7_49V6.3, Pp1s174_13V6.1, Pp1s16_326V6.3, Pp1s175_124V6.2, Pp1s19_103V6.2, Pp1s13_213V6.1,
Pp1s349_5V6.1, Pp1s295_67V6.1, Pp1s191_122V6.1, Pp1s427_3V6.1, Pp1s52_256V6.2, Pp1s317_15V6.1, Pp1s67_169V6.1, Pp1s90_110V6.4, Pp1s307_59V6.1, Pp1s156_28V6.1, Pp1s104_126V6.1, Pp1s49_273V6.4, Pp1s72_57V6.5, Pp1s65_271V6.1, Pp1s68_188V6.1, Pp1s121_28V6.2, Pp1s21_327V6.1, Pp1s332_40V6.1, Pp1s24_209V6.1, Pp1s795_4V6.3, Pp1s56_193V6.1, Pp1s68_24V6.1, Pp1s148_92V6.1, Pp1s60_129V6.1, Pp1s74_255V6.1,
Pp1s237_5V6.1, Pp1s194_4V6.2, Pp1s24_159V6.1, Pp1s177_14V6.2, Pp1s164_107V6.1, Pp1s8_260V6.1, Pp1s45_187V6.1, Pp1s42_128V6.2, Pp1s304_1V6.1, Pp1s381_4V6.1, Pp1s242_2V6.1, Pp1s197_22V6.3, Pp1s262_28V6.1, Pp1s172_21V6.1, Pp1s12_190V6.3, Pp1s78_141V6.1, Pp1s113_117V6.1, Pp1s387_58V6.2, Pp1s15_438V6.1, Pp1s77_113V6.1, Pp1s116_111V6.1, Pp1s26_182V6.2, Pp1s619_3V6.1, Pp1s161_14V6.1, Pp1s90_139V6.1,
Pp1s38_53V6.1, Pp1s10_192V6.1, Pp1s194_4V6.4, Pp1s73_159V6.2, Pp1s4_234V6.1, Pp1s173_137V6.1, Pp1s183_61V6.1, Pp1s81_169V6.1, Pp1s24_79V6.1, Pp1s109_234V6.1, Pp1s30_150V6.2, Pp1s235_73V6.1, Pp1s814_3V6.1, Pp1s59_355V6.3, Pp1s142_12V6.1, Pp1s172_24V6.1, Pp1s140_66V6.1, Pp1s46_189V6.3, Pp1s130_217V6.1, Pp1s133_13V6.1, Pp1s169_153V6.1, Pp1s126_81V6.1, Pp1s296_11V6.1, Pp1s12_189V6.2, Pp1s29_313V6.1,
Pp1s58_148V6.3, Pp1s36_5V6.1, Pp1s170_49V6.1, Pp1s91_74V6.1, Pp1s121_83V6.1, Pp1s227_54V6.1, Pp1s3_193V6.1, Pp1s203_55V6.1, Pp1s257_71V6.1, Pp1s23_195V6.1, Pp1s246_129V6.1, Pp1s53_62V6.2, Pp1s59_223V6.1, Pp1s12_121V6.1, Pp1s455_5V6.1, Pp1s194_4V6.3, Pp1s16_326V6.2, Pp1s83_145V6.1, Pp1s4_13V6.2, Pp1s279_17V6.1, Pp1s228_21V6.1, Pp1s139_36V6.2, Pp1s263_20V6.1, Pp1s318_5V6.1, Pp1s131_182V6.1,
Pp1s220_85V6.1, Pp1s163_100V6.1, Pp1s42_262V6.2, Pp1s152_13V6.2, Pp1s216_49V6.1, Pp1s159_31V6.3, Pp1s33_76V6.1, Pp1s62_89V6.2, Pp1s477_5V6.1, Pp1s100_96V6.1, Pp1s369_24V6.1, Pp1s17_278V6.1, Pp1s14_319V6.1, Pp1s24_35V6.1, Pp1s234_64V6.2, Pp1s172_10V6.1, Pp1s72_57V6.1, Pp1s1_500V6.1, Pp1s351_6V6.1, Pp1s61_265V6.2, Pp1s147_100V6.1, Pp1s212_60V6.2, Pp1s61_126V6.2, Pp1s226_55V6.3, Pp1s381_15V6.1,
Pp1s121_41V6.1, Pp1s31_229V6.1, Pp1s54_196V6.1, Pp1s59_95V6.1, Pp1s212_86V6.2, Pp1s213_47V6.1, Pp1s129_28V6.2, Pp1s129_63V6.1, Pp1s153_170V6.1, Pp1s131_72V6.1, Pp1s13_181V6.4, Pp1s98_70V6.2, Pp1s14_318V6.1, Pp1s19_362V6.2, Pp1s414_23V6.3, Pp1s402_27V6.1, Pp1s191_121V6.2, Pp1s456_6V6.1, Pp1s70_249V6.1, Pp1s93_73V6.1, Pp1s5_405V6.1, Pp1s218_22V6.4, Pp1s69_142V6.1, Pp1s108_16V6.1, Pp1s192_40V6.1,
Pp1s137_148V6.1, Pp1s284_41V6.1, Pp1s31_164V6.2, Pp1s49_191V6.1, Pp1s2_585V6.1, Pp1s72_57V6.3, Pp1s23_154V6.1, Pp1s396_2V6.1, Pp1s156_30V6.1, Pp1s70_181V6.1, Pp1s70_281V6.1, Pp1s85_173V6.1, Pp1s54_295V6.1, Pp1s129_202V6.2, Pp1s33_278V6.1, Pp1s42_244V6.1, Pp1s350_37V6.1, Pp1s293_89V6.1, Pp1s100_63V6.1, Pp1s49_29V6.1, Pp1s126_133V6.2, Pp1s100_63V6.2, Pp1s169_48V6.2, Pp1s171_143V6.1, Pp1s150_58V6.1,
Pp1s69_9V6.1, Pp1s148_106V6.1, Pp1s114_106V6.2, Pp1s8_15V6.2, Pp1s352_10V6.1, Pp1s364_6V6.2, Pp1s177_52V6.1, Pp1s56_121V6.1, Pp1s212_86V6.1, Pp1s99_108V6.1, Pp1s84_83V6.1, Pp1s52_134V6.2, Pp1s16_315V6.3, Pp1s180_35V6.1, Pp1s124_16V6.1, Pp1s171_53V6.1, Pp1s314_51V6.3, Pp1s30_112V6.2, Pp1s167_152V6.1, Pp1s76_81V6.1, Pp1s98_119V6.1, Pp1s353_43V6.1, Pp1s170_99V6.1, Pp1s152_109V6.1, Pp1s137_148V6.2,
Pp1s68_186V6.1, Pp1s28_26V6.2, Pp1s169_48V6.1, Pp1s207_23V6.2, Pp1s72_57V6.2, Pp1s210_63V6.1, Pp1s223_60V6.1, Pp1s8_15V6.1, Pp1s285_10V6.1, Pp1s25_254V6.1, Pp1s300_55V6.1, Pp1s61_265V6.1, Pp1s268_17V6.1, Pp1s166_91V6.1, Pp1s318_5V6.2, Pp1s37_50V6.1, Pp1s245_17V6.1, Pp1s1_203V6.1, Pp1s460_7V6.1, Pp1s168_102V6.1, Pp1s83_64V6.3, Pp1s175_73V6.1, Pp1s6_282V6.1, Pp1s355_60V6.1, Pp1s226_55V6.2,
Pp1s97_64V6.1, Pp1s59_355V6.2, Pp1s26_182V6.1, Pp1s43_239V6.1, Pp1s96_233V6.1, Pp1s42_21V6.1, Pp1s22_112V6.1, Pp1s245_16V6.1, Pp1s102_135V6.2, Pp1s140_31V6.1, Pp1s165_65V6.1, Pp1s128_154V6.1, Pp1s80_198V6.1, Pp1s218_22V6.2, Pp1s219_95V6.1, Pp1s283_60V6.2, Pp1s90_225V6.1, Pp1s19_142V6.1, Pp1s31_164V6.3, Pp1s14_116V6.1, Pp1s13_181V6.3, Pp1s10_192V6.2, Pp1s199_134V6.1, Pp1s53_157V6.1, Pp1s6_39V6.2,
Pp1s61_265V6.4, Pp1s7_438V6.1, Pp1s33_221V6.1, Pp1s61_265V6.3, Pp1s56_52V6.1, Pp1s173_19V6.1, Pp1s24_60V6.1, Pp1s254_10V6.4, Pp1s148_90V6.1, Pp1s91_87V6.1, Pp1s102_66V6.1, Pp1s65_295V6.1, Pp1s121_28V6.1, Pp1s104_2V6.1, Pp1s16_326V6.1, Pp1s129_202V6.1, Pp1s72_57V6.6, Pp1s88_155V6.2, Pp1s67_44V6.1, Pp1s42_128V6.1, Pp1s78_54V6.2, Pp1s191_127V6.3, Pp1s224_68V6.1, Pp1s19_223V6.1, Pp1s31_336V6.1,
Pp1s258_31V6.1, Pp1s131_9V6.3, Pp1s185_21V6.1, Pp1s90_180V6.1, Pp1s406_7V6.1, Pp1s88_138V6.1, Pp1s34_446V6.1, Pp1s311_62V6.3, Pp1s15_293V6.1, Pp1s136_91V6.1, Pp1s48_240V6.1, Pp1s113_119V6.2, Pp1s149_273V6.2, Pp1s131_9V6.2, Pp1s844_1V6.1, Pp1s41_58V6.1, Pp1s49_273V6.2, Pp1s159_69V6.2, Pp1s101_33V6.1, Pp1s159_31V6.2, Pp1s199_103V6.1, Pp1s32_16V6.1, Pp1s247_27V6.1, Pp1s79_171V6.1, Pp1s82_155V6.1,
Pp1s71_30V6.1, Pp1s194_136V6.1, Pp1s4_13V6.1, Pp1s340_39V6.1, Pp1s128_42V6.1, Pp1s207_67V6.1, Pp1s265_4V6.2, Pp1s340_20V6.1, Pp1s102_126V6.1, Pp1s209_115V6.1, Pp1s52_95V6.1, Pp1s36_139V6.1, Pp1s139_36V6.1, Pp1s392_11V6.1, Pp1s277_20V6.1, Pp1s6_39V6.1, Pp1s30_112V6.1, Pp1s74_236V6.1, Pp1s180_64V6.1, Pp1s64_85V6.1, Pp1s75_43V6.1, Pp1s373_16V6.2, Pp1s5_338V6.1, Pp1s22_268V6.2, Pp1s252_23V6.1,
Pp1s68_6V6.1, Pp1s212_8V6.1, Pp1s98_141V6.2, Pp1s98_2V6.1, Pp1s8_140V6.1, Pp1s307_5V6.1, Pp1s16_315V6.4, Pp1s51_233V6.1, Pp1s68_29V6.1, Pp1s52_134V6.3, Pp1s311_58V6.1, Pp1s165_65V6.3, Pp1s161_12V6.1, Pp1s1_478V6.1, Pp1s74_119V6.1, Pp1s79_128V6.1, Pp1s43_239V6.2, Pp1s58_112V6.2, Pp1s58_49V6.1, Pp1s122_50V6.1, Pp1s115_6V6.1, Pp1s70_168V6.2, Pp1s412_47V6.1, Pp1s80_199V6.1, Pp1s260_14V6.1,
Pp1s152_93V6.2, Pp1s303_18V6.1, Pp1s32_331V6.1, Pp1s218_133V6.1, Pp1s51_193V6.1, Pp1s225_54V6.1, Pp1s126_121V6.1, Pp1s9_310V6.1, Pp1s15_286V6.1, Pp1s90_156V6.1, Pp1s81_51V6.1, Pp1s218_22V6.1, Pp1s274_2V6.1, Pp1s155_7V6.1, Pp1s433_30V6.1, Pp1s159_31V6.1, Pp1s73_3V6.1, Pp1s286_51V6.1, Pp1s27_195V6.1, Pp1s65_153V6.1, Pp1s60_192V6.1, Pp1s124_89V6.3, Pp1s22_263V6.1, Pp1s2_219V6.1, Pp1s59_207V6.1,
Pp1s198_100V6.2, Pp1s61_202V6.1, Pp1s156_73V6.1, Pp1s102_135V6.3, Pp1s215_86V6.1, Pp1s93_116V6.2, Pp1s423_29V6.1, Pp1s28_346V6.1, Pp1s86_63V6.1, Pp1s284_11V6.1, Pp1s490_20V6.1, Pp1s145_174V6.1, Pp1s245_25V6.1, Pp1s154_12V6.1, Pp1s312_65V6.1, Pp1s71_43V6.1, Pp1s197_46V6.1, Pp1s52_95V6.2, Pp1s6_193V6.1, Pp1s76_12V6.2, Pp1s52_256V6.3, Pp1s178_72V6.1, Pp1s395_19V6.3, Pp1s376_4V6.1, Pp1s90_110V6.3,
Pp1s335_59V6.1, Pp1s14_61V6.1, Pp1s430_29V6.1, Pp1s31_203V6.1, Pp1s223_128V6.1, Pp1s55_173V6.1, Pp1s6_291V6.1, Pp1s129_181V6.1, Pp1s148_98V6.1, Pp1s222_25V6.1, Pp1s78_216V6.1, Pp1s74_225V6.1, Pp1s254_10V6.3, Pp1s212_7V6.1, Pp1s84_287V6.4, Pp1s54_196V6.2, Pp1s124_89V6.1, Pp1s33_172V6.1, Pp1s21_327V6.2, Pp1s48_17V6.1, Pp1s145_136V6.1, Pp1s146_101V6.1, Pp1s242_100V6.1, Pp1s74_198V6.1, Pp1s385_31V6.1,
Pp1s165_128V6.1, Pp1s48_209V6.1, Pp1s456_21V6.2, Pp1s159_69V6.1, Pp1s44_156V6.1, Pp1s72_57V6.7, Pp1s128_91V6.1, Pp1s184_124V6.1, Pp1s53_62V6.1, Pp1s66_209V6.2, Pp1s211_21V6.1, Pp1s9_310V6.3, Pp1s62_89V6.3, Pp1s2_543V6.1, Pp1s387_58V6.1, Pp1s45_255V6.1, Pp1s78_164V6.1, Pp1s146_15V6.1, Pp1s30_111V6.1, Pp1s197_22V6.4, Pp1s218_115V6.1, Pp1s173_124V6.1, Pp1s26_174V6.1, Pp1s73_166V6.1, Pp1s37_156V6.1,
Pp1s192_80V6.1, Pp1s149_125V6.1, Pp1s12_190V6.2, Pp1s114_106V6.1, Pp1s311_65V6.1, Pp1s213_87V6.1, Pp1s170_99V6.2, Pp1s146_15V6.2, Pp1s323_14V6.1, Pp1s330_45V6.1, Pp1s161_122V6.1, Pp1s226_55V6.1, Pp1s29_192V6.1, Pp1s124_89V6.2, Pp1s30_156V6.1, Pp1s47_4V6.2, Pp1s62_161V6.1, Pp1s200_72V6.1, Pp1s155_107V6.1, Pp1s141_64V6.1, Pp1s62_86V6.1, Pp1s7_222V6.1, Pp1s83_133V6.1, Pp1s292_39V6.2, Pp1s131_74V6.1,
Pp1s46_189V6.1, Pp1s477_11V6.1, Pp1s146_84V6.1, Pp1s184_39V6.1, Pp1s84_287V6.5, Pp1s534_3V6.1, Pp1s13_130V6.1, Pp1s6_257V6.1, Pp1s369_30V6.1, Pp1s138_33V6.1, Pp1s347_35V6.1, Pp1s287_38V6.1, Pp1s357_50V6.1, Pp1s80_86V6.1, Pp1s200_74V6.1, Pp1s118_121V6.1, Pp1s465_14V6.1, Pp1s21_268V6.1, Pp1s17_265V6.2, Pp1s88_123V6.1, Pp1s99_210V6.1, Pp1s13_167V6.2, Pp1s81_211V6.1, Pp1s314_51V6.1, Pp1s188_33V6.1,
Pp1s234_64V6.1, Pp1s153_79V6.3, Pp1s123_81V6.1, Pp1s11_54V6.1, Pp1s495_6V6.1, Pp1s267_85V6.1, Pp1s90_225V6.5, Pp1s19_182V6.2, Pp1s21_159V6.1, Pp1s153_79V6.2, Pp1s16_315V6.1, Pp1s19_362V6.1, Pp1s21_413V6.2, Pp1s3_23V6.1, Pp1s72_97V6.2, Pp1s198_147V6.1, Pp1s205_47V6.1, Pp1s14_43V6.1, Pp1s52_95V6.3, Pp1s74_65V6.1, Pp1s97_169V6.1, Pp1s313_51V6.1, Pp1s128_154V6.2, Pp1s70_168V6.1, Pp1s166_30V6.1,
Pp1s3_111V6.1, Pp1s400_19V6.1, Pp1s382_38V6.1, Pp1s73_131V6.1, Pp1s28_148V6.1, Pp1s74_81V6.1, Pp1s209_114V6.1, Pp1s36_183V6.1, Pp1s301_22V6.2, Pp1s258_81V6.1, Pp1s197_66V6.1, Pp1s51_214V6.1, Pp1s29_183V6.1, Pp1s356_43V6.2, Pp1s45_71V6.1, Pp1s3_307V6.1, Pp1s148_40V6.1, Pp1s414_23V6.1, Pp1s5_15V6.1, Pp1s156_110V6.1, Pp1s66_117V6.1, Pp1s9_115V6.2, Pp1s244_53V6.1, Pp1s144_17V6.1, Pp1s65_161V6.1,
Pp1s172_24V6.2, Pp1s25_215V6.1, Pp1s160_150V6.1, Pp1s80_198V6.2, Pp1s257_16V6.1, Pp1s19_182V6.1, Pp1s16_83V6.1, Pp1s89_19V6.1, Pp1s131_9V6.1, Pp1s79_225V6.1, Pp1s74_255V6.2, Pp1s13_181V6.2, Pp1s154_11V6.1, Pp1s1828_1V6.1, Pp1s74_129V6.1, Pp1s84_287V6.6, Pp1s47_310V6.1, Pp1s25_21V6.1, Pp1s238_59V6.1, Pp1s116_54V6.1, Pp1s210_63V6.2, Pp1s56_39V6.1, Pp1s40_52V6.1, Pp1s303_56V6.1, Pp1s80_148V6.1,
Pp1s7_49V6.1, Pp1s3_246V6.1, Pp1s10_296V6.2, Pp1s13_218V6.1, Pp1s76_197V6.1, Pp1s6_268V6.2, Pp1s73_159V6.1, Pp1s319_37V6.1, Pp1s22_308V6.1, Pp1s301_22V6.1, Pp1s293_11V6.1, Pp1s72_97V6.1, Pp1s34_109V6.2, Pp1s211_126V6.1, Pp1s66_209V6.1, Pp1s122_102V6.1, Pp1s36_220V6.1, Pp1s91_182V6.1, Pp1s91_78V6.1, Pp1s194_154V6.1, Pp1s477_5V6.2, Pp1s264_34V6.1, Pp1s17_115V6.1, Pp1s114_55V6.1, Pp1s84_107V6.2,
Pp1s311_65V6.3, Pp1s127_49V6.1, Pp1s51_14V6.1, Pp1s365_10V6.1, Pp1s352_61V6.1, Pp1s84_287V6.3, Pp1s37_238V6.1, Pp1s48_255V6.1, Pp1s161_111V6.1, Pp1s267_81V6.1, Pp1s403_11V6.1, Pp1s43_58V6.1, Pp1s7_406V6.1, Pp1s24_138V6.1, Pp1s157_54V6.1, Pp1s123_138V6.1, Pp1s41_12V6.2, Pp1s127_93V6.2, Pp1s217_66V6.1, Pp1s11_171V6.1, Pp1s395_19V6.2, Pp1s234_64V6.3, Pp1s129_60V6.1, Pp1s43_252V6.1, Pp1s174_64V6.1,
Pp1s138_12V6.1, Pp1s91_72V6.1, Pp1s323_14V6.2, Pp1s211_131V6.2, Pp1s49_196V6.2, Pp1s212_60V6.1, Pp1s45_255V6.2, Pp1s129_28V6.1, Pp1s118_166V6.1, Pp1s441_24V6.1, Pp1s371_26V6.2, Pp1s75_236V6.1, Pp1s120_118V6.1, Pp1s30_150V6.1, Pp1s74_198V6.3, Pp1s9_310V6.2, Pp1s180_66V6.1, Pp1s194_4V6.1, Pp1s29_307V6.1, Pp1s196_28V6.1, Pp1s74_34V6.1, Pp1s26_133V6.1, Pp1s36_137V6.1, Pp1s274_86V6.1, Pp1s90_139V6.2,
Pp1s161_109V6.1, Pp1s15_475V6.1, Pp1s144_158V6.1, Pp1s220_85V6.2, Pp1s9_415V6.2, Pp1s29_103V6.1, Pp1s252_87V6.1, Pp1s115_60V6.2, Pp1s222_14V6.1, Pp1s329_19V6.1, Pp1s129_90V6.1, Pp1s38_163V6.1, Pp1s371_2V6.2, Pp1s95_130V6.1, Pp1s42_171V6.1, Pp1s35_178V6.1, Pp1s16_275V6.1, Pp1s371_33V6.1, Pp1s137_264V6.1, Pp1s149_206V6.1, Pp1s102_138V6.1, Pp1s185_117V6.1, Pp1s78_86V6.1, Pp1s44_302V6.1, Pp1s102_15V6.1,
Pp1s268_17V6.2, Pp1s13_170V6.2, Pp1s34_207V6.1, Pp1s197_22V6.2, Pp1s26_103V6.1, Pp1s153_79V6.1, Pp1s333_9V6.1, Pp1s34_207V6.2, Pp1s93_73V6.2, Pp1s178_66V6.1, Pp1s370_69V6.1, Pp1s371_2V6.3, Pp1s13_90V6.1, Pp1s347_22V6.2, Pp1s31_164V6.1, Pp1s4_234V6.2, Pp1s15_414V6.1, Pp1s8_9V6.1, Pp1s245_32V6.2, Pp1s153_79V6.5, Pp1s88_142V6.1, Pp1s70_36V6.1, Pp1s369_24V6.2, Pp1s358_11V6.1, Pp1s3_300V6.1,
Pp1s346_22V6.1, Pp1s33_371V6.1, Pp1s347_22V6.1, Pp1s39_139V6.1, Pp1s224_38V6.1, Pp1s113_119V6.1, Pp1s2_25V6.1, Pp1s356_43V6.1, Pp1s458_4V6.1, Pp1s176_111V6.1, Pp1s41_115V6.2, Pp1s28_133V6.1, Pp1s24_95V6.1, Pp1s34_109V6.1, Pp1s39_347V6.2, Pp1s17_285V6.2, Pp1s248_84V6.1, Pp1s79_134V6.1, Pp1s52_102V6.1, Pp1s161_14V6.2, Pp1s300_28V6.1, Pp1s127_93V6.1, Pp1s144_94V6.1, Pp1s199_37V6.1, Pp1s74_121V6.1,
Pp1s89_266V6.1, Pp1s79_129V6.1, Pp1s196_10V6.1, Pp1s51_131V6.1, Pp1s2_595V6.1, Pp1s381_15V6.2, Pp1s21_163V6.1, Pp1s532_7V6.1, Pp1s26_247V6.1, Pp1s34_302V6.1, Pp1s402_16V6.1, Pp1s83_136V6.1, Pp1s211_131V6.1, Pp1s167_152V6.2, Pp1s138_130V6.1, Pp1s3_184V6.1, Pp1s1_203V6.2, Pp1s8_260V6.2, Pp1s44_78V6.1, Pp1s76_12V6.1, Pp1s28_152V6.1, Pp1s31_91V6.1, Pp1s163_59V6.1, Pp1s16_275V6.2, Pp1s202_105V6.1,
Pp1s193_49V6.1, Pp1s13_419V6.1, Pp1s146_127V6.1, Pp1s241_28V6.1, Pp1s191_127V6.1, Pp1s311_62V6.2, Pp1s257_89V6.1, Pp1s7_267V6.1, Pp1s13_40V6.1, Pp1s311_38V6.1, Pp1s47_4V6.1, Pp1s59_125V6.1, Pp1s456_21V6.1, Pp1s84_107V6.1, Pp1s284_21V6.1, Pp1s212_60V6.3, Pp1s83_64V6.2, Pp1s58_148V6.4, Pp1s358_44V6.1, Pp1s127_123V6.2, Pp1s9_238V6.1, Pp1s376_48V6.1, Pp1s160_156V6.1, Pp1s17_10V6.2, Pp1s13_339V6.1,
Pp1s223_105V6.2, Pp1s106_174V6.1, Pp1s98_222V6.1, Pp1s47_46V6.3, Pp1s254_10V6.2, Pp1s20_276V6.1, Pp1s104_220V6.1, Pp1s83_69V6.1, Pp1s38_163V6.2, Pp1s149_154V6.2, Pp1s370_10V6.1, Pp1s392_8V6.2, Pp1s200_64V6.1, Pp1s194_178V6.1, Pp1s215_10V6.1, Pp1s14_349V6.1, Pp1s74_253V6.1, Pp1s58_200V6.2, Pp1s84_287V6.2, Pp1s129_203V6.1, Pp1s257_26V6.1, Pp1s7_49V6.2, Pp1s90_110V6.1, Pp1s168_102V6.2, Pp1s238_21V6.1,
Pp1s212_7V6.3, Pp1s213_38V6.1, Pp1s123_104V6.1, Pp1s369_26V6.1, Pp1s113_31V6.1, Pp1s10_212V6.2, Pp1s28_198V6.1, Pp1s43_239V6.3, Pp1s217_29V6.1, Pp1s17_269V6.2, Pp1s152_120V6.1, Pp1s104_101V6.1, Pp1s197_115V6.1

Folding (229):
Pp1s100_36V6.1, Pp1s105_133V6.1, Pp1s106_69V6.1, Pp1s109_70V6.1, Pp1s109_70V6.2, Pp1s10_5V6.1, Pp1s10_96V6.1, Pp1s113_81V6.1, Pp1s114_203V6.1, Pp1s114_95V6.1, Pp1s115_168V6.1, Pp1s115_168V6.2, Pp1s116_55V6.1, Pp1s118_115V6.1, Pp1s118_219V6.1, Pp1s123_9V6.1, Pp1s126_38V6.1, Pp1s129_85V6.1, Pp1s12_215V6.1, Pp1s12_216V6.1, Pp1s12_383V6.1, Pp1s130_213V6.1, Pp1s130_37V6.1, Pp1s130_5V6.1, Pp1s133_102V6.1,
Pp1s137_288V6.1, Pp1s138_31V6.1, Pp1s141_125V6.1, Pp1s143_175V6.1, Pp1s144_148V6.1, Pp1s144_81V6.1, Pp1s149_289V6.1, Pp1s149_77V6.1, Pp1s14_298V6.1, Pp1s153_146V6.1, Pp1s153_153V6.1, Pp1s153_153V6.2, Pp1s153_184V6.1, Pp1s155_1V6.1, Pp1s156_108V6.1, Pp1s156_108V6.2, Pp1s156_108V6.3, Pp1s156_108V6.4, Pp1s159_11V6.1, Pp1s15_267V6.1, Pp1s15_317V6.1, Pp1s15_485V6.1, Pp1s15_485V6.2, Pp1s161_31V6.1, Pp1s162_167V6.1,
Pp1s162_95V6.1, Pp1s162_95V6.2, Pp1s162_95V6.3, Pp1s162_9V6.1, Pp1s163_100V6.1, Pp1s163_52V6.1, Pp1s164_48V6.1, Pp1s164_48V6.2, Pp1s16_322V6.1, Pp1s16_322V6.2, Pp1s170_46V6.1, Pp1s171_84V6.1, Pp1s172_43V6.1, Pp1s174_37V6.1, Pp1s174_97V6.1, Pp1s176_133V6.1, Pp1s17_208V6.1, Pp1s181_3V6.1, Pp1s183_47V6.1, Pp1s183_56V6.1, Pp1s18_102V6.1, Pp1s18_174V6.1, Pp1s18_287V6.1, Pp1s194_155V6.1, Pp1s194_15V6.1,
Pp1s196_10V6.1, Pp1s196_68V6.1, Pp1s197_53V6.1, Pp1s197_53V6.2, Pp1s1_213V6.1, Pp1s200_112V6.1, Pp1s200_112V6.2, Pp1s201_109V6.1, Pp1s20_130V6.1, Pp1s20_130V6.2, Pp1s20_176V6.1, Pp1s20_176V6.2, Pp1s20_253V6.1, Pp1s211_59V6.1, Pp1s212_67V6.1, Pp1s215_83V6.1, Pp1s215_83V6.2, Pp1s21_259V6.1, Pp1s220_79V6.1, Pp1s220_83V6.1, Pp1s226_114V6.1, Pp1s22_38V6.1, Pp1s234_71V6.1, Pp1s237_60V6.1, Pp1s237_60V6.2,
Pp1s237_60V6.3, Pp1s23_102V6.1, Pp1s241_103V6.1, Pp1s247_5V6.1, Pp1s249_62V6.1, Pp1s252_87V6.1, Pp1s257_13V6.1, Pp1s258_52V6.1, Pp1s25_109V6.1, Pp1s262_92V6.1, Pp1s267_30V6.1, Pp1s267_30V6.2, Pp1s26_163V6.1, Pp1s26_209V6.1, Pp1s26_209V6.2, Pp1s273_60V6.1, Pp1s276_75V6.1, Pp1s277_41V6.1, Pp1s27_248V6.1, Pp1s286_22V6.1, Pp1s287_18V6.1, Pp1s288_23V6.1, Pp1s291_49V6.1, Pp1s291_62V6.1, Pp1s297_17V6.1,
Pp1s298_26V6.1, Pp1s29_140V6.1, Pp1s29_54V6.1, Pp1s29_54V6.2, Pp1s29_56V6.1, Pp1s2_151V6.1, Pp1s2_216V6.1, Pp1s300_1V6.1, Pp1s300_55V6.1, Pp1s301_31V6.1, Pp1s301_31V6.2, Pp1s307_63V6.1, Pp1s318_64V6.1, Pp1s318_72V6.1, Pp1s318_72V6.2, Pp1s31_392V6.1, Pp1s323_28V6.1, Pp1s325_9V6.1, Pp1s326_65V6.1, Pp1s326_65V6.2, Pp1s335_18V6.1, Pp1s33_52V6.1, Pp1s342_16V6.1, Pp1s342_16V6.2, Pp1s343_50V6.1,
Pp1s347_30V6.1, Pp1s347_30V6.2, Pp1s350_28V6.1, Pp1s351_21V6.1, Pp1s364_48V6.1, Pp1s36_295V6.1, Pp1s372_19V6.1, Pp1s372_62V6.1, Pp1s378_9V6.1, Pp1s378_9V6.2, Pp1s37_154V6.1, Pp1s380_17V6.1, Pp1s380_25V6.1, Pp1s39_121V6.1, Pp1s39_248V6.1, Pp1s3_208V6.1, Pp1s40_190V6.1, Pp1s40_55V6.1, Pp1s410_1V6.1, Pp1s411_7V6.1, Pp1s416_27V6.1, Pp1s419_39V6.1, Pp1s42_142V6.1, Pp1s42_156V6.1, Pp1s42_156V6.2,
Pp1s42_264V6.1, Pp1s44_339V6.1, Pp1s454_18V6.1, Pp1s47_212V6.1, Pp1s4_490V6.1, Pp1s503_17V6.1, Pp1s526_2V6.1, Pp1s526_5V6.1, Pp1s52_210V6.1, Pp1s52_210V6.2, Pp1s52_245V6.1, Pp1s53_251V6.1, Pp1s553_2V6.1, Pp1s56_219V6.1, Pp1s56_27V6.1, Pp1s59_239V6.1, Pp1s59_242V6.1, Pp1s61_255V6.1, Pp1s61_255V6.2, Pp1s61_255V6.3, Pp1s62_161V6.1, Pp1s64_202V6.1, Pp1s64_54V6.1, Pp1s67_235V6.1, Pp1s67_237V6.1,
Pp1s6_146V6.1, Pp1s71_165V6.1, Pp1s71_358V6.1, Pp1s71_89V6.1, Pp1s72_296V6.1, Pp1s80_155V6.1, Pp1s81_51V6.1, Pp1s81_70V6.1, Pp1s82_38V6.1, Pp1s82_98V6.1, Pp1s82_98V6.2, Pp1s83_80V6.1, Pp1s85_11V6.1, Pp1s88_195V6.1, Pp1s8_118V6.1, Pp1s8_118V6.2, Pp1s8_118V6.3, Pp1s8_120V6.1, Pp1s8_209V6.1, Pp1s8_244V6.1, Pp1s8_249V6.1, Pp1s8_67V6.1, Pp1s8_86V6.1, Pp1s90_50V6.1, Pp1s91_109V6.1,
Pp1s91_239V6.1, Pp1s97_11V6.1, Pp1s97_279V6.1, Pp1s98_222V6.1

Glycosylation (48):
Pp1s100_54V6.1, Pp1s10_34V6.1, Pp1s111_120V6.1, Pp1s111_120V6.2, Pp1s111_120V6.3, Pp1s121_91V6.1, Pp1s14_204V6.1, Pp1s14_287V6.1, Pp1s151_12V6.1, Pp1s163_84V6.1, Pp1s16_36V6.1, Pp1s16_48V6.1, Pp1s177_132V6.1, Pp1s182_58V6.1, Pp1s18_57V6.1, Pp1s1_540V6.1, Pp1s209_60V6.1, Pp1s237_65V6.1, Pp1s246_61V6.1, Pp1s251_37V6.1, Pp1s258_38V6.1, Pp1s25_65V6.1, Pp1s25_65V6.2, Pp1s263_32V6.1, Pp1s263_4V6.1,
Pp1s269_58V6.1, Pp1s269_66V6.1, Pp1s281_35V6.1, Pp1s313_21V6.1, Pp1s313_21V6.2, Pp1s31_233V6.1, Pp1s31_233V6.3, Pp1s34_154V6.1, Pp1s34_219V6.1, Pp1s372_1V6.1, Pp1s387_34V6.1, Pp1s3_199V6.1, Pp1s44_124V6.1, Pp1s44_236V6.1, Pp1s44_261V6.1, Pp1s457_24V6.1, Pp1s52_108V6.1, Pp1s58_150V6.1, Pp1s65_64V6.1, Pp1s66_22V6.1, Pp1s70_132V6.1, Pp1s79_107V6.1, Pp1s8_84V6.1

Assembly and cofactor ligation (41):
Pp1s248_62V6.1, Pp1s248_62V6.2, Pp1s59_328V6.2, Pp1s507_10V6.1, Pp1s76_212V6.1, Pp1s347_30V6.1, Pp1s34_112V6.1, Pp1s38_72V6.1, Pp1s347_30V6.2, Pp1s251_36V6.1, Pp1s322_22V6.1, Pp1s34_112V6.2, Pp1s333_11V6.1, Pp1s414_7V6.1, Pp1s76_212V6.2, Pp1s19_294V6.1, Pp1s59_328V6.1, Pp1s388_9V6.1, Pp1s145_122V6.1, Pp1s1_89V6.1, Pp1s24_39V6.1, Pp1s135_112V6.1, Pp1s68_123V6.1, Pp1s34_60V6.1, Pp1s39_352V6.3,
Pp1s78_4V6.1, Pp1s456_23V6.1, Pp1s189_18V6.2, Pp1s207_91V6.1, Pp1s189_18V6.1, Pp1s39_352V6.1, Pp1s135_90V6.1, Pp1s251_36V6.2, Pp1s39_352V6.2, Pp1s144_111V6.1, Pp1s30_125V6.1, Pp1s316_17V6.2, Pp1s243_11V6.1, Pp1s316_17V6.1, Pp1s78_4V6.2, Pp1s326_48V6.1

MapMan bin: protein
Identifier: 29
Child terms with annotated genes: protein > aa activation (108); protein > synthesis (920); protein > targeting (477); protein > postranslational modification (677); protein > degradation (1388); protein > folding (229); protein > glycosylation (48); protein > assembly and cofactor ligation (41)
